# Multi-process regulation > circadian clock system > morning element regulation > repression factor (CHE)

Organism: Gossypium hirsutum
Source: MapMan bin assignment (PLAZA 5.0)

Genes assigned to this bin (6):
- Gohir.D12G136600
- Gohir.D13G060500
- Gohir.A12G133100
- Gohir.A13G061400
- Gohir.A03G165900
- Gohir.D02G189100

Identifier: 27.1.5.3
Parent bin: Multi-process regulation > circadian clock system > morning element regulation
